# Chromatin organisation > DNA methylation > RNA-directed DNA methylation (RdDM) pathway > DNA methylation accessory complex (DDR) > component RDM1

Organism: Oryza sativa ssp. indica
Source: MapMan bin assignment (PLAZA 5.0)

Genes assigned to this bin (1):
- OsR498G0613010200.01

Identifier: 12.5.1.14.3
Parent bin: Chromatin organisation > DNA methylation > RNA-directed DNA methylation (RdDM) pathway > DNA methylation accessory complex (DDR)
